Cell wall organisation > Casparian strip formation > SCHENGEN (SGN) signal transduction chain
Solanum lycopersicum, MapMan bin assignment (MapMan store resource 539)

Identifier: 21.10.1
Parent bin: Cell wall organisation > Casparian strip formation
Child terms with annotated genes: Cell wall organisation > Casparian strip formation > SCHENGEN (SGN) signal transduction chain > regulatory peptide (CIF1/2) (1); Cell wall organisation > Casparian strip formation > SCHENGEN (SGN) signal transduction chain > peptide sulfotransferase (SGN2) (1); Cell wall organisation > Casparian strip formation > SCHENGEN (SGN) signal transduction chain > CIF-peptide receptor kinase (SGN3) (1); Cell wall organisation > Casparian strip formation > SCHENGEN (SGN) signal transduction chain > receptor-like protein kinase (SGN1) (1); Cell wall organisation > Casparian strip formation > SCHENGEN (SGN) signal transduction chain > respiratory burst NADPH oxidase (SGN4) (1)

Cell wall organisation > Casparian strip formation > SCHENGEN (SGN) signal transduction chain > regulatory peptide (CIF1/2) (1):
LOC101246971

Cell wall organisation > Casparian strip formation > SCHENGEN (SGN) signal transduction chain > peptide sulfotransferase (SGN2) (1):
LOC101261094

Cell wall organisation > Casparian strip formation > SCHENGEN (SGN) signal transduction chain > CIF-peptide receptor kinase (SGN3) (1):
- LOC101257057 (LRR receptor-like serine/threonine-protein kinase GSO1)

Cell wall organisation > Casparian strip formation > SCHENGEN (SGN) signal transduction chain > receptor-like protein kinase (SGN1) (1):
- Solyc08g074980

Cell wall organisation > Casparian strip formation > SCHENGEN (SGN) signal transduction chain > respiratory burst NADPH oxidase (SGN4) (1):
- RBOH1 (NADPH oxidase)
